# External stimuli response > pathogen > defense mechanisms > systemic acquired resistance (SAR) > NPR1-interactive transcription factor (TGA)

Organism: Trochodendron aralioides
Source: MapMan bin assignment (PLAZA 5.0)

Genes assigned to this bin (5):
TAR369G0074, TAR636G2627, TAR633G2455, TAR629G1005, TAR623G0597

Identifier: 26.9.3.1.2
Parent bin: External stimuli response > pathogen > defense mechanisms > systemic acquired resistance (SAR)
